Complex: Predicted complex NCOA4-PSMC1-TXNL1
Organism: Homo sapiens
Complex Portal accession: CPX-18570

Components:
- TXNL1 (Thioredoxin-like protein 1, UniProt O43396)
- PSMC1 (26S proteasome regulatory subunit 4, UniProt P62191)
- NCOA4 (Nuclear receptor coactivator 4, UniProt Q13772)

hu.MAP: huMAP3_08657.1
Evidence: machine learning method evidence used in automatic assertion (ECO:0008004)